Malonyl-CoA biosynthesis in Rhizobium sophoriradicis

Class: Lipid metabolism. Proteins placed by automatic annotation (unreviewed entries).

Sub-pathway: malonyl-CoA from acetyl-CoA
Step 1 of 1: biotin carboxylase (EC 6.3.4.14). Genes: accC (CPT34_22170, A0A2A5KPJ8)
  N(6)-biotinyl-L-lysyl-[protein] + hydrogencarbonate + ATP = N(6)-carboxybiotinyl-L-lysyl-[protein] + ADP + phosphate + H(+) [RHEA:13501]
Step 1 of 1: acetyl-CoA carboxytransferase (EC 2.1.3.15). Genes: accD (CPT34_26920, A0A2A5KLZ2), accA (CPT34_02345, A0A2A5KZN8)
  N(6)-carboxybiotinyl-L-lysyl-[protein] + acetyl-CoA = N(6)-biotinyl-L-lysyl-[protein] + malonyl-CoA [RHEA:54728]

Not placed at a step:
Other members. Genes: accC (CPT34_21105, A0A2A5KQ22)
